Organism: Actinocrispum wychmicini. Proteins placed by automatic annotation (unreviewed entries).

Member: thymidylate synthase (FAD) (EC 2.1.1.148). Genes: thyX (EV192_106192, A0A4R2JIB1)
  dUMP + (6R)-5,10-methylene-5,6,7,8-tetrahydrofolate + NADPH + H(+) = dTMP + (6S)-5,6,7,8-tetrahydrofolate + NADP(+) [RHEA:29043]

Pathway: dTTP biosynthesis (pyrimidine metabolism) in Actinocrispum wychmicini.
